UMP biosynthesis via de novo pathway in Heyndrickxia sporothermodurans

Class: Pyrimidine metabolism. Proteins placed by automatic annotation (unreviewed entries).

Sub-pathway: (S)-dihydroorotate from bicarbonate
Step 1 of 3: carbamoyl-phosphate synthase (glutamine-hydrolyzing) (EC 6.3.5.5); glutaminase (EC 3.5.1.2). Genes: carA (B4102_1151, A0A150KPJ8), carA (B4102_1259, A0A150L785)
  hydrogencarbonate + L-glutamine + 2 ATP + H2O = carbamoyl phosphate + L-glutamate + 2 ADP + phosphate + 2 H(+) [RHEA:18633]
  L-glutamine + H2O = L-glutamate + NH4(+) [RHEA:15889]
Step 1 of 3: carbamoyl-phosphate synthase (glutamine-hydrolyzing) (EC 6.3.5.5); carbamoyl-phosphate synthase (ammonia) (EC 6.3.4.16). Genes: carB (B4102_1152, A0A150KN43), carB (B4102_1260, A0A150L7A9)
  hydrogencarbonate + L-glutamine + 2 ATP + H2O = carbamoyl phosphate + L-glutamate + 2 ADP + phosphate + 2 H(+) [RHEA:18633]
  hydrogencarbonate + NH4(+) + 2 ATP = carbamoyl phosphate + 2 ADP + phosphate + 2 H(+) [RHEA:18029]
Step 2 of 3: aspartate carbamoyltransferase (EC 2.1.3.2). Genes: pyrB (B4102_1257, A0A150L7D4)
  carbamoyl phosphate + L-aspartate = N-carbamoyl-L-aspartate + phosphate + H(+) [RHEA:20013]
Step 3 of 3: dihydroorotase (EC 3.5.2.3). Genes: pyrC (B4102_1258, A0A150L867)
  (S)-dihydroorotate + H2O = N-carbamoyl-L-aspartate + H(+) [RHEA:24296]

Sub-pathway: orotate from (S)-dihydroorotate (NAD(+) route)
Step 1 of 1: dihydroorotate dehydrogenase (NAD(+)) (EC 1.3.1.14). Genes: pyrD (B4102_1262, A0A150L7E6)
  (S)-dihydroorotate + NAD(+) = orotate + NADH + H(+) [RHEA:13513]
  (S)-dihydroorotate + A = orotate + AH2 [RHEA:18073]

Sub-pathway: UMP from orotate
Step 1 of 2: orotate phosphoribosyltransferase (EC 2.4.2.10). Genes: pyrE (B4102_1264, A0A150L912)
  orotidine 5'-phosphate + diphosphate = orotate + 5-phospho-alpha-D-ribose 1-diphosphate [RHEA:10380]
Step 2 of 2: orotidine-5'-phosphate decarboxylase (EC 4.1.1.23). Genes: pyrF (B4102_1263, A0A150L795)
  orotidine 5'-phosphate + H(+) = UMP + CO2 [RHEA:11596]

Not placed at a step:
Other members. Genes: pyrK (B4102_1261, A0A150L837)
